# IQCF3
Organism: Homo sapiens
Evidence: text mining, prediction, high-throughput screens or automatic expansion of pathway diagrams; not curated as such by hand
Identifier: P0C7M6
Protein name: IQ domain-containing protein F3

Text-mined or predicted regulation:
1. Transcription factors without a cited paper, each regulates transcription of IQCF3: CTCF [PAZAR, DoRothEA confidence D]; SMAD4 [ReMap, DoRothEA confidence D]

Intercellular roles and location: transmembrane